# Napsa
Organism: Mus musculus (translated from human by orthology)
Evidence: text mining, prediction, high-throughput screens or automatic expansion of pathway diagrams; not curated as such by hand
Identifier: O09043
Protein name: Napsin-A

Text-mined or predicted regulation:
- Transcription factors without a cited paper, each regulates transcription of Napsa: Batf, Bcl11a, Bcl3, Chd2, Ctcf, E2f6, Ebf1, Ep300, Gata2, Irf4, Max, Mef2a, Mef2c, Nr2c2, Pax5, Rad21, Smc3, Sp1, Spi1, Stat1, Tbp, Tcf12, Tfap2c, Usf1, Usf2, Wrnip1, Yy1, Zeb1 [ENCODE-distal]; Creb3, Neurod1, Relb [ReMap, DoRothEA confidence D]; Egr1 [ENCODE-distal, PAZAR, DoRothEA confidence D]; Srf [ENCODE-distal, ENCODE-proximal]